Aminobenzoate degradation in Emericella nidulans (strain FGSC A4 / ATCC 38163 / CBS 112.46 / NRRL 194 / M139)
Subsystem of Path2Models BMID000000141085, a genome-scale metabolic model of Emericella nidulans (strain FGSC A4 / ATCC 38163 / CBS 112.46 / NRRL 194 / M139). It holds 2 reactions and 2 genes.
The model assigns no subsystems; reactions are grouped by the KEGG pathway of their KEGG reaction, so a group may be only a fragment of its pathway. Arrows are two-way because the pipeline did not curate directions.

- H2O + crotonoyl-CoA(4-) ⇌ (S)-3-hydroxybutanoyl-CoA(4-) in the intracellular. (S)-3-Hydroxybutanoyl-CoA hydro-lyase (EC 4.2.1.-, 4.2.1.116, 4.2.1.17, 4.2.1.55), encoded by AN5916_2.
- H2O + NADP(+) + benzene-1,2,4-triol ⇌ H(+) + hydroquinone + dioxygen + NADPH in the intracellular. R06851 (EC 1.14.13.-), encoded by AN8756_2.